A KEGG organism pathway
Organism: Segatella baroniae (Prokaryotes > Bacteria > Bacteroidota > Segatella)
Derived from the reference map by orthology, which does not show that the pathway is active here.
Only part of this genome's gene assignments is listed here.

[Reactions]
- Cys-Gly => Glycine + L-Cysteine. Cys-Gly + H2O <=> L-Cysteine + Glycine (R00899, EC 3.4.13.-). Catalysed by dipeptidase D: L6469_04530.
- R-S-Cysteinylglycine => S-Substituted L-cysteine + Glycine. R-S-Cysteinylglycine + H2O <=> S-Substituted L-cysteine + Glycine (R04951, EC 3.4.13.-). Catalysed by dipeptidase D: L6469_04530.
- NADP+ => NADPH. Isocitrate + NADP+ <=> 2-Oxoglutarate + CO2 + NADPH + H+ (R00267, EC 1.1.1.42). Catalysed by isocitrate dehydrogenase: L6469_10355.

The pathway described above: Glutathione metabolism - Segatella baroniae
KEGG pathway sbao00480
Class: Metabolism > Metabolism of other amino acids
